A KEGG organism pathway
Organism: Elizabethkingia miricola (Prokaryotes > Bacteria > Bacteroidota > Elizabethkingia)
Genes are placed on KEGG's reference pathway by orthology. The organism may not use every step.

[Reaction sequence 1 (genes listed for only part of it)]
1) Chorismate <=> Isochorismate (R01717, EC 5.4.4.2). Catalysed by isochorismate synthase: entC (VO54_03443).
2) Isochorismate => 2-Succinyl-5-enolpyruvyl-6-hydroxy-3-cyclohexene-1-carboxylate. Isochorismate + 2-Oxoglutarate <=> 2-Succinyl-5-enolpyruvyl-6-hydroxy-3-cyclohexene-1-carboxylate + CO2 (R08165, EC 2.2.1.9). Catalysed by 2-succinyl-5-enolpyruvyl-6-hydroxy-3-cyclohexene-1-carboxylate synthase: menD (VO54_02570).
3) 2-Succinyl-5-enolpyruvyl-6-hydroxy-3-cyclohexene-1-carboxylate => (1R,6R)-6-Hydroxy-2-succinylcyclohexa-2,4-diene-1-carboxylate. Reaction R08166. No gene is listed for this step.
4) (1R,6R)-6-Hydroxy-2-succinylcyclohexa-2,4-diene-1-carboxylate => 2-Succinylbenzoate. 2-Succinylbenzoate + H2O <=> (1R,6R)-6-Hydroxy-2-succinylcyclohexa-2,4-diene-1-carboxylate (R04031, EC 4.2.1.113). Catalysed by o-succinylbenzoate synthase: ykfB (VO54_03506).
5) 2-Succinylbenzoate => 2-Succinylbenzoyl-CoA. ATP + 2-Succinylbenzoate + CoA <=> AMP + Diphosphate + 2-Succinylbenzoyl-CoA (R04030, EC 6.2.1.26). Catalysed by o-succinylbenzoate---CoA ligase: VO54_02035.
6) 2-Succinylbenzoyl-CoA <=> 1,4-Dihydroxy-2-naphthoyl-CoA. 2-Succinylbenzoyl-CoA <=> 1,4-Dihydroxy-2-naphthoyl-CoA + H2O (R07263, EC 4.1.3.36). Catalysed by naphthoate synthase: menB (VO54_00080).
7) 1,4-Dihydroxy-2-naphthoyl-CoA => 1,4-Dihydroxy-2-naphthoate. 1,4-Dihydroxy-2-naphthoyl-CoA + H2O <=> 1,4-Dihydroxy-2-naphthoate + CoA (R07262, EC 3.1.2.28). Catalysed by 1,4-dihydroxy-2-naphthoyl-CoA hydrolase: ydiI (VO54_03444).
8) 1,4-Dihydroxy-2-naphthoate + all-trans-Polyprenyl diphosphate => Demethylmenaquinol. all-trans-Polyprenyl diphosphate + 1,4-Dihydroxy-2-naphthoate <=> Demethylmenaquinol + Diphosphate + CO2 (R10757, EC 2.5.1.74). Catalysed by 1,4-dihydroxy-2-naphthoate polyprenyltransferase: menA (VO54_00081).
9) Demethylmenaquinol => Menaquinol. Demethylmenaquinol + S-Adenosyl-L-methionine <=> Menaquinol + S-Adenosyl-L-homocysteine (R09736, EC 2.1.1.163). Catalysed by demethylmenaquinone methyltransferase / 2-methoxy-6-polyprenyl-1,4-benzoquinol methylase: ubiE_1 (VO54_01155).

[Further reactions]
  2-Methoxy-6-all-trans-polyprenyl-1,4-benzoquinol => 5-Methoxy-2-methyl-3-(all-trans-polyprenyl)benzene-1,4-diol. S-Adenosyl-L-methionine + 2-Methoxy-6-all-trans-polyprenyl-1,4-benzoquinol <=> S-Adenosyl-L-homocysteine + 5-Methoxy-2-methyl-3-(all-trans-polyprenyl)benzene-1,4-diol (R09737, EC 2.1.1.201). Catalysed by demethylmenaquinone methyltransferase / 2-methoxy-6-polyprenyl-1,4-benzoquinol methylase: ubiE_1.
  Phylloquinone => Phylloquinol. Phylloquinone + NADH + H+ <=> Phylloquinol + NAD+ (R03816, EC 1.6.5.2). Catalysed by NAD(P)H dehydrogenase (quinone): azoR (VO54_00906); NAD(P)H dehydrogenase (quinone): wrbA (VO54_01922).
  Menaquinone => Menaquinol. Menaquinone + H+ + NADH <=> Menaquinol + NAD+ (R02964, EC 1.6.5.2). Catalysed by NAD(P)H dehydrogenase (quinone): azoR; NAD(P)H dehydrogenase (quinone): wrbA.
  3-(4-Hydroxyphenyl)pyruvate => Homogentisate. 3-(4-Hydroxyphenyl)pyruvate + Oxygen <=> Homogentisate + CO2 (R02521, EC 1.13.11.27). Catalysed by 4-hydroxyphenylpyruvate dioxygenase: hpd (VO54_01261).
  2-Polyprenyl-6-methoxy-1,4-benzoquinone + S-Adenosyl-L-methionine <=> 2-Polyprenyl-3-methyl-6-methoxy-1,4-benzoquinone + S-Adenosyl-L-homocysteine (R08774). Catalysed by demethylmenaquinone methyltransferase / 2-methoxy-6-polyprenyl-1,4-benzoquinol methylase: ubiE_1.

The pathway described above: Ubiquinone and other terpenoid-quinone biosynthesis - Elizabethkingia miricola
KEGG pathway elb00130
Class: Metabolism > Metabolism of cofactors and vitamins
